# Coenzyme metabolism > molybdenum cofactor biosynthesis > molybdopterin biosynthesis > molybdopterin synthase complex > catalytic component CNX6

Organism: Schrenkiella parvula
Source: MapMan bin assignment (PLAZA 5.0)

Genes assigned to this bin (1):
- Sp4g25830

Identifier: 7.1.2.2.1
Parent bin: Coenzyme metabolism > molybdenum cofactor biosynthesis > molybdopterin biosynthesis > molybdopterin synthase complex
